Oxidative phosphorylation - Haliaeetus albicilla (white-tailed eagle)
KEGG pathway hald00190
Organism: Haliaeetus albicilla (white-tailed eagle) (Eukaryotes > Animals > Birds > Accipitriformes)
Projected from a reference pathway through KEGG orthologs, so not all of it need apply to this organism.
Class: Metabolism > Energy metabolism

Reactions:
- Succinate + Quinone => Fumarate + Hydroquinone. Quinone + Succinate <=> Hydroquinone + Fumarate (R02164, EC 1.3.5.1). Catalysed by succinate dehydrogenase (ubiquinone) flavoprotein subunit: SDHA (104310943); succinate dehydrogenase (ubiquinone) iron-sulfur subunit: SDHB (104311618); succinate dehydrogenase (ubiquinone) cytochrome b560 subunit: SDHC (104319806); succinate dehydrogenase (ubiquinone) membrane anchor subunit: SDHD (104312848).
- Ubiquinone + NADH + H+ => Ubiquinol + NAD+. Ubiquinone + NADH + H+ + 4 H+ <=> Ubiquinol + NAD+ + 4 H+ (R11945, EC 7.1.1.2). Catalysed by NADH dehydrogenase (ubiquinone) Fe-S protein 1: NDUFS1 (104313083); NADH dehydrogenase (ubiquinone) Fe-S protein 2: NDUFS2 (104316468); NADH dehydrogenase (ubiquinone) Fe-S protein 3: NDUFS3 (104311466); NADH dehydrogenase (ubiquinone) Fe-S protein 7: NDUFS7 (104313944); NADH dehydrogenase (ubiquinone) flavoprotein 2: NDUFV2 (104325439).
- Ubiquinone + Succinate <=> Ubiquinol + Fumarate (R13223, EC 1.3.5.1). Catalysed by succinate dehydrogenase (ubiquinone) flavoprotein subunit: SDHA; succinate dehydrogenase (ubiquinone) iron-sulfur subunit: SDHB.

Other genes on the map:
- NDUFS6 (104322637): NADH dehydrogenase [ubiquinone] iron-sulfur protein 6, mitochondrial [K03939]
- NDUFV3 (104315957): NADH dehydrogenase [ubiquinone] flavoprotein 3, mitochondrial [K03944]
- COXFA4 (104312005): NADH dehydrogenase [ubiquinone] 1 alpha subcomplex subunit 4 [K03948]
- NDUFA5 (104312338): NADH dehydrogenase [ubiquinone] 1 alpha subcomplex subunit 5 [K03949]
- NDUFA6 (104312604): NADH dehydrogenase [ubiquinone] 1 alpha subcomplex subunit 6 [K03950]
- NDUFA8 (104322030): NADH dehydrogenase [ubiquinone] 1 alpha subcomplex subunit 8 [K03952]
- NDUFA9 (104317830): NADH dehydrogenase [ubiquinone] 1 alpha subcomplex subunit 9, mitochondrial [K03953]
- NDUFA10 (104311812): NADH dehydrogenase [ubiquinone] 1 alpha subcomplex subunit 10, mitochondrial isoform X1 [K03954]
- NDUFA11 (104322392): NADH dehydrogenase [ubiquinone] 1 alpha subcomplex subunit 11 [K03956]
- NDUFA12 (104311745): NADH dehydrogenase [ubiquinone] 1 alpha subcomplex subunit 12 [K11352]
- NDUFB1 (104312754): NADH dehydrogenase [ubiquinone] 1 beta subcomplex subunit 1 isoform X1 [K03957]
- NDUFB3 (104312459): NADH dehydrogenase [ubiquinone] 1 beta subcomplex subunit 3 [K03959]
- NDUFB4 (104315347): NADH dehydrogenase [ubiquinone] 1 beta subcomplex subunit 4 [K03960]
- NDUFB5 (104311791): NADH dehydrogenase [ubiquinone] 1 beta subcomplex subunit 5, mitochondrial [K03961]
- NDUFB9 (104320908): NADH dehydrogenase [ubiquinone] 1 beta subcomplex subunit 9 [K03965]
- NDUFB10 (104312068): NADH dehydrogenase [ubiquinone] 1 beta subcomplex subunit 10 [K03966]
- NDUFC2 (104318054): NADH dehydrogenase [ubiquinone] 1 subunit C2 [K03968]
- UQCRFS1 (104316365): cytochrome b-c1 complex subunit Rieske, mitochondrial [K00411; EC 7.1.1.8]
- UQCRC1 (104323718): cytochrome b-c1 complex subunit 1, mitochondrial [K00414]
- UQCRC2 (104310704): cytochrome b-c1 complex subunit 2, mitochondrial [K00415]
- UQCRH (104312869): LOW QUALITY PROTEIN: cytochrome b-c1 complex subunit 6, mitochondrial-like [K00416]
- UQCRB (104313585): cytochrome b-c1 complex subunit 7 [K00417]
- UQCRQ (104317350): cytochrome b-c1 complex subunit 8 isoform X1 [K00418]
- UQCR11 (104317057): cytochrome b-c1 complex subunit 10 [K00420]
- 104316254: protoheme IX farnesyltransferase, mitochondrial-like [K02257; EC 2.5.1.141]
- COX4I1 (104324599): cytochrome c oxidase subunit 4 isoform 1, mitochondrial [K02263]
- COX5A (104320351): cytochrome c oxidase subunit 5A, mitochondrial isoform X1 [K02264]
- COX6A1 (104312507): cytochrome c oxidase subunit 6A1, mitochondrial [K02266]
- COX6C (104312388): cytochrome c oxidase subunit 6C [K02268]
- COX7A2 (104313910): cytochrome c oxidase subunit 7A2, mitochondrial-like [K02270]
- COX7A2L (104320998): cytochrome c oxidase subunit 7A-related protein, mitochondrial [K02270]
- COX7B (104315366): cytochrome c oxidase subunit 7B, mitochondrial [K02271]
- COX7C (104311955): cytochrome c oxidase subunit 7C, mitochondrial [K02272]
- COX11 (104313350): cytochrome c oxidase assembly protein COX11, mitochondrial [K02258]
- COX15 (104311602): cytochrome c oxidase assembly protein COX15 homolog [K02259; EC 1.17.99.9]
- COX17 (104316860): cytochrome c oxidase copper chaperone [K02260]
- 104311940: LOW QUALITY PROTEIN: cytochrome c, somatic-like [K08738]
- CYCS (104312454): cytochrome c [K08738]
- ATP5F1A (104310794): LOW QUALITY PROTEIN: ATP synthase subunit alpha, mitochondrial [K02132]
- ATP5F1C (104324359): ATP synthase subunit gamma, mitochondrial isoform X1 [K02136]
- ATP5F1D (104315898): LOW QUALITY PROTEIN: ATP synthase subunit delta, mitochondrial [K02134]
- ATP5F1E (104319827): LOW QUALITY PROTEIN: ATP synthase subunit epsilon, mitochondrial [K02135]
- ATP5PO (104321241): ATP synthase subunit O, mitochondrial [K02137]
- ATP5PB (104314861): ATP synthase F(0) complex subunit B1, mitochondrial [K02127]
- ATP5MC3 (104312086): ATP synthase F(0) complex subunit C3, mitochondrial [K02128]
- ATP5MC1 (104317013): ATP synthase F(0) complex subunit C1, mitochondrial [K02128]
- ATP5PD (104312018): ATP synthase subunit d, mitochondrial [K02138]
- ATP5MF (104317682): ATP synthase subunit f, mitochondrial-like [K02130]
- ATP5PF (104312722): ATP synthase-coupling factor 6, mitochondrial [K02131]
- ATP6V1A (104311739): V-type proton ATPase catalytic subunit A [K02145; EC 7.1.2.2]
- ATP6V1B2 (104323473): LOW QUALITY PROTEIN: V-type proton ATPase subunit B, kidney isoform [K02147]
- ATP6V1C2 (104315170): V-type proton ATPase subunit C 2 [K02148]
- ATP6V1C1 (104318727): V-type proton ATPase subunit C 1 [K02148]
- ATP6V1D (104316349): V-type proton ATPase subunit D [K02149]
- ATP6V1E1 (104324443): V-type proton ATPase subunit E 1 isoform X1 [K02150]
- ATP6V1G3 (104323779): LOW QUALITY PROTEIN: V-type proton ATPase subunit G 3 [K02152]
- ATP6V1G1 (104318716): V-type proton ATPase subunit G 1 [K02152]
- ATP6V1H (104311917): V-type proton ATPase subunit H isoform X1 [K02144]
- ATP6V0A2 (104319677): V-type proton ATPase 116 kDa subunit a isoform 2 isoform X1 [K02154]
- ATP6V0A4 (104316008): V-type proton ATPase 116 kDa subunit a isoform 4 [K02154]
- ATP6V0A1 (104318215): V-type proton ATPase 116 kDa subunit a isoform 1 isoform X1 [K02154]
- ATP6V0C (104312752): V-type proton ATPase 16 kDa proteolipid subunit [K02155]
- ATP6V0B (104316931): V-type proton ATPase 21 kDa proteolipid subunit isoform X1 [K03661]
- ATP6V0D1 (104315545): V-type proton ATPase subunit d 1 [K02146]
- ATP6V0D2 (104311329): V-type proton ATPase subunit d 2 [K02146]
- ATP6V0E1 (104324025): V-type proton ATPase subunit e 1-like [K02153]
- ATP6AP1 (104316672): V-type proton ATPase subunit S1 [K03662]
- ATP4B (104314953): potassium-transporting ATPase subunit beta [K01543; EC 7.2.2.19]
- ATP12A (104318330): potassium-transporting ATPase alpha chain 2 [K01544; EC 7.2.2.19]
- PPA2 (104316960): inorganic pyrophosphatase 2, mitochondrial-like [K01507; EC 3.6.1.1]
- PPA1 (104311664): inorganic pyrophosphatase [K01507; EC 3.6.1.1]
- LHPP (104320839): phospholysine phosphohistidine inorganic pyrophosphate phosphatase [K11725; EC 3.6.1.1, 3.1.3.-]

Modules complete in this genome:
- Succinate dehydrogenase (ubiquinone) (M00148)
